# Folate transport and metabolism - Phaenicophaeus curvirostris (chestnut-breasted malkoha)
KEGG pathway pcur04981
Organism: Phaenicophaeus curvirostris (chestnut-breasted malkoha) (Eukaryotes > Animals > Birds > other Neoaves)
The steps and any description are KEGG's general ones. This genome's genes are matched to them by orthology.
Only part of this genome's gene assignments is listed here.
Class: Organismal Systems > Digestive system

Genes
* 138733412: betaine-homocysteine S-methyltransferase [K00544; EC 2.1.1.5]
* MTHFS (138725920): 5-formyltetrahydrofolate cyclo-ligase [K01934; EC 6.3.3.2]
* ABCC1 (138727782): ATP-binding cassette, subfamily C (CFTR/MRP), member 1 [K05665; EC 7.6.2.3]
* ABCC3 (138728951): ATP-binding cassette, subfamily C (CFTR/MRP), member 3 [K05667]
* ABCC5 (138724755): ATP-binding cassette, subfamily C (CFTR/MRP), member 5 [K05668]
* ABCC4 (138732544): ATP-binding cassette, subfamily C (CFTR/MRP), member 4 [K05673]
* 138734137: folate receptor [K13649]
* SLCO2B1 (138735369): solute carrier organic anion transporter family, member 2B [K14352]
* 138735361: glutamate carboxypeptidase II (folate hydrolase 1) [K14592; EC 3.4.17.21]
* SLC19A1 (138722563): solute carrier family 19 (folate transporter), member 1 [K14609]
* SLC46A1 (138729815): MFS transporter, PCFT/HCP family, solute carrier family 46 (folate transporter), member 1 [K14613]
* MTHFR (138730095): methylenetetrahydrofolate reductase (NADPH) [K25004; EC 1.5.1.53]
